Canavanine biosynthesis

Organism: Vitis vinifera
Source: Plant Reactome R-VVN-1119444; GO: amino acid biosynthetic process (GO:0008652)

Inferred computationally, by protein orthology, from the curated rice pathway; names of forms and residue numbers follow that pathway's proteins.

Part of: Amino acid biosynthesis

Steps in order:

1. L-canaline+carbamoyl-phosphate->O-ureidohomoserine+phosphate
Equation: L-canaline + CAP → O-ureidohomoserine + Pi
Takes place in: cytosol
Catalyst: Ornithine carbamoyltransferase, ornithine carbamoyltransferase activity (EC 2.1.3.3)
Where:
  CAP = carbamoyl phosphate(2-)
  Ornithine carbamoyltransferase = any of Vitvi19g00552, Vitvi18g00986
Next: step 2

2. O-ureidohomoserine+L-aspartate+ATP->canavaninosuccinate+AMP+diphosphate
Equation: O-ureidohomoserine + L-Asp + ATP → canavaninosuccinate + AMP + PPi
Takes place in: cytosol
Catalyst: Vitvi17g00138, argininosuccinate synthase activity (EC 6.3.4.5)
Where:
  L-Asp = L-aspartate(1-)

Participating genes (3): Vitvi17g00138, Vitvi18g00986, Vitvi19g00552